MapMan bin: Protein biosynthesis > aminoacyl-tRNA synthetase activities > aspartate-tRNA ligase
Species: Coffea canephora
Database: MapMan bin assignment (PLAZA 5.0)
Identifier: 17.2.4
Parent bin: Protein biosynthesis > aminoacyl-tRNA synthetase activities

Genes assigned to this bin (2):
- Cc02_g20210
- Cc11_g01270
